Cell wall organisation > sporopollenin > exine wall formation > primexine deposition factor (NPU)
Quercus lobata, MapMan bin assignment (PLAZA 5.0)

Identifier: 21.8.3.3
Parent bin: Cell wall organisation > sporopollenin > exine wall formation

Genes assigned to this bin (1):
- NPU (ATP-dependent helicase/deoxyribonuclease subunit B)
